Regulon: ORUFI05G27980 targets
Species: Oryza rufipogon
Database: PlantRegMap
Method: promoter scan with the factor's binding motif, no further support

Genes with the motif in their promoter (614):
ORUFI04G11210, ORUFI07G24620, ORUFI05G25540, EPlORUG00000002707, ORUFI04G23490, ORUFI05G25260, ORUFI05G19170, ORUFI10G12340, ORUFI06G13500, ORUFI10G00260, ORUFI01G41580, ORUFI04G11040, ORUFI07G18740, ORUFI02G04390, ORUFI05G00760, ORUFI12G00100, ORUFI06G17240, ORUFI02G27320, ORUFI09G00060, ORUFI01G46790, ORUFI02G23000, EPlORUG00000002356, EPlORUG00000000837, ORUFI05G15450, ORUFI06G25550,
ORUFI09G04650, ORUFI06G14700, ORUFI02G02550, ORUFI06G27440, EPlORUG00000003080, ORUFI11G19900, ORUFI01G32310, ORUFI06G05150, ORUFI02G00590, ORUFI10G05780, ORUFI03G39570, ORUFI03G08470, ORUFI11G02660, ORUFI05G21250, ORUFI04G14740, ORUFI08G08200, ORUFI10G20750, ORUFI05G28390, ORUFI10G20950, ORUFI07G17880, ORUFI03G23960, ORUFI04G10520, ORUFI09G12030, ORUFI01G16510, ORUFI05G15240,
ORUFI07G15970, EPlORUG00000000594, EPlORUG00000002878, ORUFI01G43510, ORUFI02G19450, ORUFI06G14510, ORUFI08G25200, ORUFI03G28410, ORUFI03G27500, ORUFI03G30230, ORUFI02G06580, ORUFI07G17320, ORUFI03G33400, ORUFI03G40260, ORUFI02G24430, ORUFI06G00150, ORUFI09G11800, ORUFI05G17180, ORUFI08G07410, ORUFI02G21400, ORUFI03G34340, ORUFI12G19000, ORUFI01G13670, ORUFI05G17690, ORUFI12G17410,
ORUFI01G48050, ORUFI06G10180, ORUFI10G12090, ORUFI08G09470, ORUFI01G30460, ORUFI08G19460, ORUFI05G00850, ORUFI06G08650, ORUFI03G22080, ORUFI10G09110, ORUFI07G27420, ORUFI05G12350, ORUFI08G25320, ORUFI06G27430, ORUFI08G04560, ORUFI01G02710, ORUFI01G46730, EPlORUG00000003192, ORUFI02G29980, ORUFI07G25130, ORUFI11G06900, ORUFI10G16280, ORUFI12G21830, ORUFI03G21600, ORUFI03G13630,
ORUFI02G35190, ORUFI09G02700, ORUFI01G24170, ORUFI03G43440, EPlORUG00000000712, EPlORUG00000002832, ORUFI09G12940, ORUFI01G47150, ORUFI03G27010, ORUFI05G15510, ORUFI12G08160, ORUFI06G12360, ORUFI04G31270, ORUFI08G04580, ORUFI01G47740, ORUFI02G00930, ORUFI07G20560, ORUFI11G15160, ORUFI07G11870, ORUFI08G04160, ORUFI12G10420, ORUFI10G01100, ORUFI10G00200, ORUFI01G07870, ORUFI01G32390,
ORUFI06G02300, ORUFI12G00410, ORUFI11G01480, ORUFI05G00650, ORUFI09G10250, ORUFI08G01400, ORUFI12G13400, ORUFI09G10390, ORUFI05G13240, ORUFI06G05130, EPlORUG00000002599, ORUFI08G05990, ORUFI02G08280, ORUFI04G18370, ORUFI03G28560, ORUFI04G27010, ORUFI04G14420, ORUFI04G22780, ORUFI11G14690, ORUFI11G20550, ORUFI07G23120, ORUFI05G14450, ORUFI05G14180, EPlORUG00000003071, ORUFI01G45260,
ORUFI01G13660, ORUFI07G06910, ORUFI08G12380, ORUFI11G14110, ORUFI03G31330, EPlORUG00000003108, EPlORUG00000000450, ORUFI11G06630, EPlORUG00000000602, ORUFI09G05970, ORUFI01G12700, ORUFI01G30330, ORUFI01G48310, ORUFI11G09200, ORUFI11G14670, ORUFI06G19070, ORUFI11G10090, EPlORUG00000001777, ORUFI10G11610, ORUFI02G13750, ORUFI07G04310, ORUFI11G12430, ORUFI05G02890, ORUFI01G23300, ORUFI03G06220,
EPlORUG00000001566, ORUFI07G14240, ORUFI05G24050, ORUFI07G24470, ORUFI07G05750, ORUFI06G14930, ORUFI08G04830, ORUFI04G05310, ORUFI10G17810, ORUFI02G04140, EPlORUG00000002773, ORUFI02G13450, ORUFI04G00270, ORUFI02G23440, ORUFI12G02900, ORUFI06G04690, ORUFI12G18220, ORUFI02G29640, ORUFI04G17620, ORUFI10G12350, ORUFI11G03190, EPlORUG00000003066, ORUFI03G19480, ORUFI01G17310, ORUFI03G43320,
ORUFI06G14070, EPlORUG00000000823, ORUFI11G11970, ORUFI12G07960, ORUFI04G29370, ORUFI09G20280, ORUFI05G09060, ORUFI10G19750, ORUFI11G01930, ORUFI01G13510, EPlORUG00000001552, ORUFI04G01160, ORUFI03G27920, ORUFI02G03110, ORUFI03G20020, ORUFI11G04740, ORUFI09G06060, EPlORUG00000000902, ORUFI12G21760, EPlORUG00000001094, ORUFI03G15990, ORUFI10G04320, ORUFI05G17930, ORUFI08G02680, ORUFI11G19050,
ORUFI04G02520, ORUFI01G36850, ORUFI05G00660, ORUFI01G21980, ORUFI05G04550, ORUFI07G25300, ORUFI10G03280, ORUFI08G05620, ORUFI02G11960, EPlORUG00000003008, ORUFI01G30050, ORUFI11G06510, ORUFI07G03920, ORUFI02G35120, ORUFI02G18470, ORUFI07G26590, ORUFI03G16740, ORUFI06G21580, EPlORUG00000002782, ORUFI01G06040, ORUFI04G03410, ORUFI11G02570, ORUFI07G15050, ORUFI07G17150, ORUFI07G22620,
EPlORUG00000000179, ORUFI01G08720, ORUFI03G18570, ORUFI07G26420, ORUFI01G37480, ORUFI05G29900, ORUFI07G14130, ORUFI12G06140, ORUFI06G12970, ORUFI03G06490, ORUFI07G06850, ORUFI01G05250, ORUFI08G05570, ORUFI05G12390, ORUFI08G21750, ORUFI03G11800, ORUFI08G24240, ORUFI04G26460, ORUFI04G20660, ORUFI10G16700, ORUFI11G22860, ORUFI12G17660, ORUFI12G01090, ORUFI02G39780, ORUFI05G01650,
ORUFI07G01190, ORUFI07G20850, ORUFI02G17030, ORUFI05G17410, ORUFI01G34190, ORUFI08G01150, ORUFI01G18550, ORUFI05G15790, ORUFI08G11070, ORUFI06G23530, ORUFI03G42740, ORUFI06G03640, ORUFI12G04910, ORUFI11G07370, ORUFI09G12520, ORUFI03G20330, ORUFI08G02590, ORUFI11G01020, ORUFI03G18010, ORUFI11G04400, ORUFI01G27410, ORUFI07G24800, ORUFI01G41990, ORUFI05G00960, ORUFI02G30890,
ORUFI07G18280, ORUFI04G12010, EPlORUG00000001031, ORUFI02G35890, ORUFI10G08740, ORUFI05G05470, ORUFI06G30120, EPlORUG00000002390, ORUFI10G13570, ORUFI03G30740, ORUFI11G09490, EPlORUG00000000950, ORUFI01G03190, ORUFI09G17630, ORUFI11G03080, ORUFI08G06290, ORUFI02G20530, ORUFI05G11620, ORUFI08G06190, ORUFI01G10550, ORUFI10G04490, ORUFI03G25760, ORUFI12G12690, ORUFI02G10380, ORUFI06G18130,
ORUFI05G29300, ORUFI03G07710, ORUFI04G27060, ORUFI07G16680, ORUFI11G17560, ORUFI12G00780, ORUFI03G03700, ORUFI12G22480, ORUFI06G04580, ORUFI08G16140, EPlORUG00000000486, ORUFI05G07610, ORUFI04G29570, ORUFI01G14080, ORUFI06G25990, ORUFI02G04530, ORUFI12G01080, ORUFI03G39070, ORUFI09G15780, ORUFI08G06700, ORUFI02G14990, ORUFI12G19600, ORUFI02G01690, ORUFI06G24890, ORUFI01G41120,
ORUFI02G11280, ORUFI02G00850, ORUFI05G14580, ORUFI02G30540, ORUFI01G05670, ORUFI10G00580, ORUFI01G47550, ORUFI03G33410, ORUFI02G39420, ORUFI06G22670, ORUFI09G07930, ORUFI07G03490, ORUFI10G20070, ORUFI10G14290, ORUFI02G09190, ORUFI11G15430, ORUFI05G09000, ORUFI11G14490, ORUFI04G04280, ORUFI07G14120, ORUFI02G12980, ORUFI07G13530, ORUFI02G34660, ORUFI02G31290, ORUFI05G14840,
ORUFI06G13220, ORUFI01G15830, ORUFI12G05340, ORUFI05G07240, ORUFI05G16190, ORUFI06G18760, ORUFI01G33710, ORUFI07G06480, ORUFI02G09180, ORUFI11G02950, ORUFI12G06920, ORUFI10G20390, ORUFI02G12990, ORUFI06G21550, ORUFI06G04050, ORUFI06G14890, ORUFI02G17230, ORUFI12G14460, ORUFI09G09120, ORUFI03G02040, ORUFI11G18620, ORUFI03G28450, ORUFI12G14150, ORUFI07G13400, ORUFI08G03960,
ORUFI03G06860, ORUFI06G04810, ORUFI02G06590, ORUFI12G18900, ORUFI05G15720, ORUFI12G04000, ORUFI06G14670, ORUFI06G04610, ORUFI05G29470, ORUFI01G24320, ORUFI02G05840, ORUFI07G07580, ORUFI05G10250, ORUFI01G32260, ORUFI04G00370, ORUFI01G43080, ORUFI08G03840, ORUFI08G02130, ORUFI08G13950, ORUFI04G26270, ORUFI11G17840, EPlORUG00000003112, ORUFI06G01110, ORUFI03G32050, ORUFI07G20300,
EPlORUG00000000677, ORUFI08G03350, ORUFI03G23140, ORUFI02G09700, ORUFI01G38110, ORUFI12G14030, ORUFI04G20670, ORUFI04G16430, ORUFI06G04630, ORUFI11G03630, ORUFI07G28170, EPlORUG00000002752, EPlORUG00000003003, ORUFI03G06840, ORUFI07G19260, ORUFI02G39730, ORUFI01G13000, EPlORUG00000003139, ORUFI01G09780, ORUFI11G22080, ORUFI10G19160, ORUFI07G10750, ORUFI06G04070, ORUFI07G24490, ORUFI07G04950,
ORUFI07G23810, ORUFI02G33980, ORUFI03G07200, ORUFI03G12910, ORUFI11G21900, ORUFI08G24470, ORUFI05G05450, ORUFI04G16370, EPlORUG00000000935, ORUFI05G20510, ORUFI08G17040, ORUFI12G06720, ORUFI01G20750, ORUFI01G39480, ORUFI07G02990, ORUFI06G01860, ORUFI10G00020, ORUFI04G29550, ORUFI07G10770, ORUFI08G02330, ORUFI02G22640, ORUFI03G05450, ORUFI01G23390, ORUFI01G15700, ORUFI08G19010,
ORUFI10G19260, ORUFI07G21630, ORUFI03G26300, ORUFI10G05480, ORUFI12G17570, ORUFI10G00050, ORUFI02G21800, ORUFI01G49220, ORUFI04G13530, ORUFI06G05210, EPlORUG00000002808, ORUFI02G30760, ORUFI06G22760, ORUFI09G05820, ORUFI08G06970, ORUFI12G14140, ORUFI01G21830, ORUFI05G23560, ORUFI12G15440, ORUFI03G27060, ORUFI04G24410, ORUFI08G14590, ORUFI02G05150, ORUFI06G02390, ORUFI05G15740,
ORUFI03G00490, ORUFI07G04750, ORUFI08G26350, ORUFI08G14200, ORUFI02G38620, ORUFI07G05610, EPlORUG00000003155, ORUFI02G24460, ORUFI12G18990, ORUFI08G00090, ORUFI03G07490, ORUFI02G04590, ORUFI05G10320, ORUFI04G16990, ORUFI05G06640, ORUFI08G07530, ORUFI06G12690, ORUFI05G15020, ORUFI03G17290, ORUFI04G16880, ORUFI06G22180, ORUFI03G38920, ORUFI06G03460, ORUFI12G13770, ORUFI03G02150,
ORUFI09G21600, ORUFI04G25090, ORUFI11G20670, ORUFI11G23530, ORUFI01G14670, ORUFI02G00670, ORUFI01G42360, ORUFI04G24160, ORUFI05G08080, ORUFI03G32780, ORUFI05G02620, ORUFI10G06500, ORUFI01G02650, ORUFI10G18030, ORUFI06G13370, ORUFI01G35530, ORUFI07G04810, ORUFI06G05200, ORUFI04G21040, ORUFI09G05150, ORUFI06G12620, ORUFI10G10110, ORUFI02G11810, ORUFI06G15070, ORUFI03G27650,
ORUFI09G10270, ORUFI11G11400, ORUFI02G07890, ORUFI05G00090, ORUFI08G11250, ORUFI02G09480, ORUFI12G13750, ORUFI09G15300, ORUFI04G19370, ORUFI01G12890, ORUFI12G02950, ORUFI12G08560, ORUFI03G27290, ORUFI02G19910, ORUFI05G15570, EPlORUG00000000921, ORUFI06G04270, ORUFI02G08370, ORUFI02G39030, ORUFI06G25680, ORUFI08G07870, ORUFI08G09650, ORUFI11G17250, ORUFI10G18330, ORUFI05G07760,
ORUFI06G28340, ORUFI02G01410, ORUFI03G21210, ORUFI01G15250, EPlORUG00000003013, ORUFI07G07150, ORUFI12G16020, EPlORUG00000002915, ORUFI09G06170, ORUFI12G22320, ORUFI12G06150, ORUFI01G20680, ORUFI01G40280, ORUFI06G18350, ORUFI09G21090, ORUFI12G19260, ORUFI10G18520, ORUFI02G08350, ORUFI06G26420, ORUFI11G09620, ORUFI05G19450, ORUFI02G24960, ORUFI06G02020, ORUFI09G20290, ORUFI02G14000,
ORUFI01G22570, ORUFI12G17280, ORUFI05G26980, ORUFI02G22150, ORUFI08G14410, ORUFI12G00560, ORUFI05G02750, ORUFI03G30960, ORUFI10G20780, ORUFI08G01660, ORUFI09G11600, ORUFI06G24810, ORUFI12G02130, ORUFI04G20650
